A KEGG organism pathway
Organism: Pyrobaculum islandicum (Prokaryotes > Archaea > Thermoproteota > Pyrobaculum)
The steps and any description are KEGG's general ones. This genome's genes are matched to them by orthology.
Only part of this genome's gene assignments is listed here.

[Reaction sequence 1 (genes listed for only part of it)]
(1) Chorismate => 3-[(1-Carboxyvinyl)oxy]benzoate. Reaction R10666.
(2) 3-[(1-Carboxyvinyl)oxy]benzoate => 6-Amino-6-deoxyfutalosine. S-Adenosyl-L-methionine + 3-[(1-Carboxyvinyl)oxy]benzoate + H2O <=> 6-Amino-6-deoxyfutalosine + L-Methionine + HCO3- (R10667, EC 2.5.1.120). Catalysed by aminodeoxyfutalosine synthase: Pisl_1325.
(3) 6-Amino-6-deoxyfutalosine => Dehypoxanthine futalosine. Reaction R10668.
(4) Dehypoxanthine futalosine => Cyclic dehypoxanthine futalosine. Dehypoxanthine futalosine + S-Adenosyl-L-methionine <=> Cyclic dehypoxanthine futalosine + 5'-Deoxyadenosine + L-Methionine (R08588, EC 1.21.98.1). Catalysed by cyclic dehypoxanthinyl futalosine synthase: Pisl_1324.
(5) Cyclic dehypoxanthine futalosine => 1,4-Dihydroxy-6-naphthoate. Cyclic dehypoxanthine futalosine <=> 1,4-Dihydroxy-6-naphthoate + Glycerone (R08589, EC 4.1.99.29). Catalysed by 5,8-dihydroxy-2-naphthoate synthase: Pisl_1444.

[Further reactions]
  4-Hydroxybenzoate + all-trans-Polyprenyl diphosphate => 4-Hydroxy-3-polyprenylbenzoate. all-trans-Polyprenyl diphosphate + 4-Hydroxybenzoate <=> 4-Hydroxy-3-polyprenylbenzoate + Diphosphate (R05000, EC 2.5.1.39). Catalysed by 4-hydroxybenzoate polyprenyltransferase: Pisl_0609.
  2-Methoxy-6-all-trans-polyprenyl-1,4-benzoquinol => 5-Methoxy-2-methyl-3-(all-trans-polyprenyl)benzene-1,4-diol. S-Adenosyl-L-methionine + 2-Methoxy-6-all-trans-polyprenyl-1,4-benzoquinol <=> S-Adenosyl-L-homocysteine + 5-Methoxy-2-methyl-3-(all-trans-polyprenyl)benzene-1,4-diol (R09737, EC 2.1.1.201). Catalysed by demethylmenaquinone methyltransferase / 2-methoxy-6-polyprenyl-1,4-benzoquinol methylase: Pisl_0634.
  Demethylmenaquinol => Menaquinol. Demethylmenaquinol + S-Adenosyl-L-methionine <=> Menaquinol + S-Adenosyl-L-homocysteine (R09736, EC 2.1.1.163). Catalysed by demethylmenaquinone methyltransferase / 2-methoxy-6-polyprenyl-1,4-benzoquinol methylase: Pisl_0634.
  4-Hydroxy-3-polyprenylbenzoate => 2-Polyprenylphenol. 2-Polyprenylphenol + CO2 <=> 4-Hydroxy-3-polyprenylbenzoate (R04985, EC 4.1.1.98). Catalysed by 4-hydroxy-3-polyprenylbenzoate decarboxylase: Pisl_1757; flavin prenyltransferase: Pisl_1576.
  2-Polyprenyl-6-methoxy-1,4-benzoquinone + S-Adenosyl-L-methionine <=> 2-Polyprenyl-3-methyl-6-methoxy-1,4-benzoquinone + S-Adenosyl-L-homocysteine (R08774). Catalysed by demethylmenaquinone methyltransferase / 2-methoxy-6-polyprenyl-1,4-benzoquinol methylase: Pisl_0634.

[Compounds on the reference map, across all species]
L-Tyrosine; 4-Hydroxybenzoate; p-Coumaroyl-CoA; Chorismate; Geranyl diphosphate; Geranylgeranyl diphosphate; Ubiquinone; trans-Cinnamate; Homogentisate; 4-Coumarate; Menaquinone; Isochorismate; 3-(4-Hydroxyphenyl)pyruvate; all-trans-Hexaprenyl diphosphate; Ubiquinone-9; Phylloquinone; alpha-Tocopherol; gamma-Tocopherol; 2-Succinylbenzoate; 4-Hydroxybenzoyl-CoA; 2-Succinylbenzoyl-CoA; Phylloquinol; 1,4-Dihydroxy-2-naphthoate; 3-(4-Hydroxyphenyl)lactate; 3-Nonaprenyl-4-hydroxybenzoate; 4-(beta-D-Glucosyloxy)benzoate; all-trans-Nonaprenyl diphosphate; all-trans-Octaprenyl diphosphate; 3-Hexaprenyl-4,5-dihydroxybenzoate; 3-Hexaprenyl-4-hydroxy-5-methoxybenzoate; Phytyl diphosphate; 2-Hexaprenyl-6-methoxyphenol; 2-Hexaprenyl-6-methoxy-1,4-benzoquinone; 2-Hexaprenyl-3-methyl-6-methoxy-1,4-benzoquinone; 2-Hexaprenyl-3-methyl-5-hydroxy-6-methoxy-1,4-benzoquinone; 2-Polyprenylphenol; 3-Octaprenyl-4-hydroxybenzoate; 2-Octaprenylphenol; 2-Octaprenyl-6-hydroxyphenol; 2-Octaprenyl-6-methoxyphenol; 2-Octaprenyl-6-methoxy-1,4-benzoquinone; 2-Octaprenyl-3-methyl-6-methoxy-1,4-benzoquinone; 2-Octaprenyl-3-methyl-5-hydroxy-6-methoxy-1,4-benzoquinone; (1R,6R)-6-Hydroxy-2-succinylcyclohexa-2,4-diene-1-carboxylate; 2-Demethylmenaquinone; Menaquinol; all-trans-Polyprenyl diphosphate; 4-Hydroxy-3-polyprenylbenzoate; Vitamin K1 epoxide; Spirodilactone; Geranylhydroquinone; 2-Phytyl-1,4-naphthoquinone; 3-Hexaprenyl-4-hydroxybenzoate; delta-Tocopherol; beta-Tocopherol; alpha-Tocotrienol; beta-Tocotrienol; gamma-Tocotrienol; delta-Tocotrienol; 1,4-Dihydroxy-2-naphthoyl-CoA; 2-Methyl-6-phytylquinol; 2,3-Dimethyl-5-phytylquinol; 2-Succinyl-5-enolpyruvyl-6-hydroxy-3-cyclohexene-1-carboxylate; Plastoquinol-9; Futalosine; Dehypoxanthine futalosine; Cyclic dehypoxanthine futalosine; 1,4-Dihydroxy-6-naphthoate; Shikonin; all-trans-Decaprenyl diphosphate; 2-Polyprenyl-6-hydroxyphenol; 2-Polyprenyl-6-methoxyphenol; 3,4-Dihydroxy-5-polyprenylbenzoate; 3-Methoxy-4-hydroxy-5-polyprenylbenzoate; 2-Polyprenyl-6-methoxy-1,4-benzoquinone; 2-Polyprenyl-3-methyl-6-methoxy-1,4-benzoquinone; 2-Polyprenyl-3-methyl-5-hydroxy-6-methoxy-1,4-benzoquinone; Ubiquinone-6; Ubiquinone-8; 2-Methyl-6-solanyl-1,4-benzoquinol; Geranyl-hydroxybenzoate; 3''-Hydroxy-geranylhydroquinone; Deoxyshikonin; Dihydroechinofuran; Dihydroshikonofuran; 2,3-Epoxymenaquinone; 6-Geranylgeranyl-2-methylbenzene-1,4-diol; 6-Geranylgeranyl-2,3-dimethylbenzene-1,4-diol; 3-[(1-Carboxyvinyl)oxy]benzoate; 6-Amino-6-deoxyfutalosine

The pathway described above: Ubiquinone and other terpenoid-quinone biosynthesis - Pyrobaculum islandicum
KEGG pathway pis00130
Class: Metabolism > Metabolism of cofactors and vitamins

Ubiquinone (UQ), also called coenzyme Q, and plastoquinone (PQ) are electron carriers in oxidative phosphorylation and photosynthesis, respectively. The quinoid nucleus of ubiquinone is derived from the shikimate pathway; 4-hydroxybenzoate is directly formed from chorismate in bacteria, while it can be formed from either chorismate or tyrosine in yeast. The following biosynthesis of terpenoid moiety involves reactions of prenylation, decarboxylation, and three hydroxylations alternating with three methylations. The order of these reactions are somewhat different between bacteria and yeast. Phylloquinone (vitamin K1), menaquinone (vitamin K2), and tocopherol (vitamin E) are fat-soluble vitamins. Phylloquinone is a compound present in all photosynthetic plants serving as a cofactor for photosystem I-mediated electron transport. Menaquinone is an obligatory component of the electron-transfer pathway in bacteria.
